1-deoxy-D-xylulose 5-phosphate biosynthesis in Chitinophaga polysaccharea

Class: Metabolic intermediate biosynthesis. Proteins placed by automatic annotation (unreviewed entries).

Sub-pathway: 1-deoxy-D-xylulose 5-phosphate from D-glyceraldehyde 3-phosphate and pyruvate
Step 1 of 1: 1-deoxy-D-xylulose-5-phosphate synthase (EC 2.2.1.7). Genes: dxs (FHW36_1011009, A0A561Q3Z2)
  D-glyceraldehyde 3-phosphate + pyruvate + H(+) = 1-deoxy-D-xylulose 5-phosphate + CO2 [RHEA:12605]
